Chorismate biosynthesis in Riemerella columbipharyngis

Class: Metabolic intermediate biosynthesis. Proteins placed by automatic annotation (unreviewed entries).

Sub-pathway: chorismate from D-erythrose 4-phosphate and phosphoenolpyruvate
Step 3 of 7: 3-dehydroquinate dehydratase (EC 4.2.1.10). Genes: aroQ (SAMN05421544_11016, A0A1G7D6W6)
  3-dehydroquinate = 3-dehydroshikimate + H2O [RHEA:21096]
Step 5 of 7: shikimate kinase (EC 2.7.1.71). Genes: aroK (SAMN05421544_10646, A0A1G7BMI5)
  shikimate + ATP = 3-phosphoshikimate + ADP + H(+) [RHEA:13121]
Step 6 of 7: 3-phosphoshikimate 1-carboxyvinyltransferase (EC 2.5.1.19). Genes: SAMN05421544_10665 (A0A1G7BP36)
  3-phosphoshikimate + phosphoenolpyruvate = 5-O-(1-carboxyvinyl)-3-phosphoshikimate + phosphate [RHEA:21256]
Step 7 of 7: chorismate synthase (EC 4.2.3.5). Genes: aroC (SAMN05421544_10958, A0A1G7CXH2)
  5-O-(1-carboxyvinyl)-3-phosphoshikimate = chorismate + phosphate [RHEA:21020]
